Polypeptide chain elongation in Salibacterium qingdaonense

Class: Protein biosynthesis. Proteins placed by automatic annotation (unreviewed entries).

Other members. Genes: efp (SAMN04488054_103266, A0A1I4JPA5)
